Organism: Paraburkholderia susongensis. Proteins placed by automatic annotation (unreviewed entries).

Sub-pathway: L-glutamate from L-proline
Step 2 of 2: L-glutamate gamma-semialdehyde dehydrogenase (EC 1.2.1.88); proline dehydrogenase (EC 1.5.5.2). Genes: SAMN06265784_103534 (A0A1X7KAR3)
  L-glutamate 5-semialdehyde + NAD(+) + H2O = L-glutamate + NADH + 2 H(+) [RHEA:30235]
  L-proline + a quinone = (S)-1-pyrroline-5-carboxylate + a quinol + H(+) [RHEA:23784]

Pathway: L-proline degradation into L-glutamate (amino-acid degradation) in Paraburkholderia susongensis.
